# Nucleotide excision repair - Glaesserella sp. 15-184
KEGG pathway gle03420
Organism: Glaesserella sp. 15-184 (Prokaryotes > Bacteria > other Gammaproteobacteria > Glaesserella)
Projected from a reference pathway through KEGG orthologs, so not all of it need apply to this organism.
Only part of this genome's gene assignments is listed here.
Class: Genetic Information Processing > Replication and repair

[Genes]
  ligA (CJD39_00370): DNA ligase (NAD(+)) LigA [K01972; EC 6.5.1.2]
  CJD39_03260: DNA polymerase I [K02335; EC 2.7.7.7]
  CJD39_06175: DNA helicase II [K03657; EC 5.6.2.4]
  CJD39_03875: excinuclease ABC subunit A [K03701]
  CJD39_04090: excinuclease ABC subunit B [K03702]
  uvrC (CJD39_05735): excinuclease ABC subunit C [K03703]
  CJD39_00035: transcription-repair coupling factor [K03723; EC 5.6.2.4]
